Organism: Spiroplasma gladiatoris. Proteins placed by automatic annotation (unreviewed entries).

Sub-pathway: isopentenyl diphosphate from 1-deoxy-D-xylulose 5-phosphate
Step 1 of 6: 1-deoxy-D-xylulose-5-phosphate reductoisomerase (EC 1.1.1.267). Genes: dxr (SGLAD_v1c07100, A0A4V1AQB4)
  2-C-methyl-D-erythritol 4-phosphate + NADP(+) = 1-deoxy-D-xylulose 5-phosphate + NADPH + H(+) [RHEA:13717]
Step 4 of 6: 2-C-methyl-D-erythritol 2,4-cyclodiphosphate synthase (EC 4.6.1.12). Genes: ispF (SGLAD_v1c09970, A0A4P7AKM2)
  4-CDP-2-C-methyl-D-erythritol 2-phosphate = 2-C-methyl-D-erythritol 2,4-cyclic diphosphate + CMP [RHEA:23864]
Step 5 of 6: (E)-4-hydroxy-3-methylbut-2-enyl-diphosphate synthase (flavodoxin) (EC 1.17.7.3). Genes: ispG (SGLAD_v1c02880, A0A4P7AH43)
  (2E)-4-hydroxy-3-methylbut-2-enyl diphosphate + oxidized [flavodoxin] + H2O + 2 H(+) = 2-C-methyl-D-erythritol 2,4-cyclic diphosphate + reduced [flavodoxin] [RHEA:43604]
Step 6 of 6: 4-hydroxy-3-methylbut-2-enyl diphosphate reductase (EC 1.17.7.4). Genes: ispH (SGLAD_v1c06900, A0A4V1AQB2)
  isopentenyl diphosphate + 2 oxidized [2Fe-2S]-[ferredoxin] + H2O = (2E)-4-hydroxy-3-methylbut-2-enyl diphosphate + 2 reduced [2Fe-2S]-[ferredoxin] + 2 H(+) [RHEA:24488]
  dimethylallyl diphosphate + 2 oxidized [2Fe-2S]-[ferredoxin] + H2O = (2E)-4-hydroxy-3-methylbut-2-enyl diphosphate + 2 reduced [2Fe-2S]-[ferredoxin] + 2 H(+) [RHEA:24825]

Pathway: isopentenyl diphosphate biosynthesis via DXP pathway (isoprenoid biosynthesis) in Spiroplasma gladiatoris.
